Organism: Mesobacillus foraminis. Proteins placed by automatic annotation (unreviewed entries).

Member: pyridoxal 5'-phosphate synthase (glutamine hydrolyzing) (EC 4.3.3.6). Genes: pdxS (EV146_12717, A0A4R2AUE3)
  aldehydo-D-ribose 5-phosphate + D-glyceraldehyde 3-phosphate + L-glutamine = pyridoxal 5'-phosphate + L-glutamate + phosphate + 3 H2O + H(+) [RHEA:31507]
Member: pyridoxal 5'-phosphate synthase (glutamine hydrolyzing) (EC 4.3.3.6); glutaminase (EC 3.5.1.2). Genes: pdxT (EV146_12716, A0A4R2AVS6)
  aldehydo-D-ribose 5-phosphate + D-glyceraldehyde 3-phosphate + L-glutamine = pyridoxal 5'-phosphate + L-glutamate + phosphate + 3 H2O + H(+) [RHEA:31507]
  L-glutamine + H2O = L-glutamate + NH4(+) [RHEA:15889]

Pathway: pyridoxal 5'-phosphate biosynthesis (cofactor biosynthesis) in Mesobacillus foraminis.
